Fatty acid biosynthesis in Chlorobium limicola

Class: Lipid metabolism. Proteins placed by automatic annotation (unreviewed entries).

Member: beta-ketoacyl-[acyl-carrier-protein] synthase III (EC 2.3.1.180). Genes: fabH (ASB62_05285, A0A124G9K6)
  malonyl-[ACP] + acetyl-CoA + H(+) = 3-oxobutanoyl-[ACP] + CO2 + CoA [RHEA:12080]
Member: 3-oxoacyl-[acyl-carrier-protein] reductase (EC 1.1.1.100). Genes: ASB62_05275 (A0A124G9J5)
  a (3R)-hydroxyacyl-[ACP] + NADP(+) = a 3-oxoacyl-[ACP] + NADPH + H(+) [RHEA:17397]
Other members. Genes: ASB62_02840 (A0A101JR82), acpP (ASB62_05270, A0A117MPY1), ASB62_05050 (A0A117MQA7)
